MapMan bin: Coenzyme metabolism > molybdenum cofactor biosynthesis > modification > molybdopterin sulfurase (ABA3)
Species: Vaccinium macrocarpon
Database: MapMan bin assignment (PLAZA 5.0)
Identifier: 7.1.4.1
Parent bin: Coenzyme metabolism > molybdenum cofactor biosynthesis > modification

Genes assigned to this bin (1):
- vmacro11674
